# Sme2.5_00166.1_g00017.1 targets (part 1 of 2)

Organism: Solanum melongena
Source: PlantRegMap
Method: promoter scan with the factor's binding motif, no further support

Genes with the motif in their promoter (2341):
Sme2.5_00001.1_g00047.1, Sme2.5_00001.1_g00048.1, Sme2.5_00002.1_g00007.1, Sme2.5_00002.1_g00053.1, Sme2.5_00003.1_g00029.1, Sme2.5_00004.1_g00014.1, Sme2.5_00004.1_g00028.1, Sme2.5_00004.1_g00031.1, Sme2.5_00006.1_g00018.1, Sme2.5_00007.1_g00007.1, Sme2.5_00008.1_g00003.1, Sme2.5_00008.1_g00010.1, Sme2.5_00009.1_g00036.1, Sme2.5_00010.1_g00013.1, Sme2.5_00010.1_g00032.1, Sme2.5_00012.1_g00019.1, Sme2.5_00013.1_g00006.1, Sme2.5_00013.1_g00008.1, Sme2.5_00014.1_g00016.1, Sme2.5_00015.1_g00030.1, Sme2.5_00016.1_g00020.1, Sme2.5_00017.1_g00004.1, Sme2.5_00017.1_g00049.1, Sme2.5_00021.1_g00010.1, Sme2.5_00025.1_g00013.1,
Sme2.5_00025.1_g00022.1, Sme2.5_00027.1_g00004.1, Sme2.5_00027.1_g00005.1, Sme2.5_00028.1_g00015.1, Sme2.5_00028.1_g00016.1, Sme2.5_00029.1_g00004.1, Sme2.5_00029.1_g00020.1, Sme2.5_00029.1_g00033.1, Sme2.5_00033.1_g00013.1, Sme2.5_00034.1_g00020.1, Sme2.5_00035.1_g00004.1, Sme2.5_00037.1_g00021.1, Sme2.5_00039.1_g00017.1, Sme2.5_00043.1_g00025.1, Sme2.5_00045.1_g00006.1, Sme2.5_00045.1_g00026.1, Sme2.5_00046.1_g00015.1, Sme2.5_00046.1_g00024.1, Sme2.5_00047.1_g00024.1, Sme2.5_00049.1_g00012.1, Sme2.5_00051.1_g00005.1, Sme2.5_00051.1_g00011.1, Sme2.5_00052.1_g00009.1, Sme2.5_00052.1_g00020.1, Sme2.5_00053.1_g00006.1,
Sme2.5_00053.1_g00022.1, Sme2.5_00053.1_g00023.1, Sme2.5_00053.1_g00024.1, Sme2.5_00056.1_g00006.1, Sme2.5_00057.1_g00023.1, Sme2.5_00058.1_g00008.1, Sme2.5_00059.1_g00010.1, Sme2.5_00060.1_g00013.1, Sme2.5_00061.1_g00001.1, Sme2.5_00065.1_g00022.1, Sme2.5_00066.1_g00009.1, Sme2.5_00066.1_g00010.1, Sme2.5_00066.1_g00021.1, Sme2.5_00068.1_g00004.1, Sme2.5_00068.1_g00015.1, Sme2.5_00068.1_g00016.1, Sme2.5_00072.1_g00003.1, Sme2.5_00073.1_g00009.1, Sme2.5_00073.1_g00021.1, Sme2.5_00073.1_g00023.1, Sme2.5_00075.1_g00027.1, Sme2.5_00075.1_g00029.1, Sme2.5_00079.1_g00015.1, Sme2.5_00081.1_g00018.1, Sme2.5_00085.1_g00028.1,
Sme2.5_00086.1_g00016.1, Sme2.5_00087.1_g00001.1, Sme2.5_00087.1_g00025.1, Sme2.5_00087.1_g00026.1, Sme2.5_00088.1_g00010.1, Sme2.5_00095.1_g00001.1, Sme2.5_00095.1_g00002.1, Sme2.5_00096.1_g00002.1, Sme2.5_00098.1_g00007.1, Sme2.5_00098.1_g00022.1, Sme2.5_00102.1_g00016.1, Sme2.5_00103.1_g00030.1, Sme2.5_00103.1_g00031.1, Sme2.5_00105.1_g00017.1, Sme2.5_00105.1_g00019.1, Sme2.5_00105.1_g00027.1, Sme2.5_00106.1_g00018.1, Sme2.5_00109.1_g00008.1, Sme2.5_00110.1_g00009.1, Sme2.5_00112.1_g00026.1, Sme2.5_00115.1_g00004.1, Sme2.5_00116.1_g00014.1, Sme2.5_00117.1_g00003.1, Sme2.5_00118.1_g00014.1, Sme2.5_00118.1_g00028.1,
Sme2.5_00119.1_g00013.1, Sme2.5_00123.1_g00002.1, Sme2.5_00125.1_g00012.1, Sme2.5_00132.1_g00009.1, Sme2.5_00134.1_g00003.1, Sme2.5_00137.1_g00004.1, Sme2.5_00140.1_g00013.1, Sme2.5_00140.1_g00019.1, Sme2.5_00141.1_g00019.1, Sme2.5_00144.1_g00008.1, Sme2.5_00144.1_g00024.1, Sme2.5_00149.1_g00006.1, Sme2.5_00149.1_g00007.1, Sme2.5_00151.1_g00010.1, Sme2.5_00154.1_g00017.1, Sme2.5_00155.1_g00017.1, Sme2.5_00157.1_g00020.1, Sme2.5_00158.1_g00012.1, Sme2.5_00162.1_g00003.1, Sme2.5_00162.1_g00010.1, Sme2.5_00162.1_g00015.1, Sme2.5_00163.1_g00002.1, Sme2.5_00164.1_g00016.1, Sme2.5_00164.1_g00025.1, Sme2.5_00165.1_g00002.1,
Sme2.5_00167.1_g00006.1, Sme2.5_00168.1_g00011.1, Sme2.5_00168.1_g00014.1, Sme2.5_00169.1_g00011.1, Sme2.5_00176.1_g00004.1, Sme2.5_00176.1_g00005.1, Sme2.5_00176.1_g00006.1, Sme2.5_00179.1_g00002.1, Sme2.5_00179.1_g00026.1, Sme2.5_00180.1_g00001.1, Sme2.5_00181.1_g00008.1, Sme2.5_00182.1_g00023.1, Sme2.5_00185.1_g00011.1, Sme2.5_00186.1_g00012.1, Sme2.5_00186.1_g00013.1, Sme2.5_00189.1_g00007.1, Sme2.5_00189.1_g00014.1, Sme2.5_00191.1_g00001.1, Sme2.5_00191.1_g00009.1, Sme2.5_00193.1_g00021.1, Sme2.5_00194.1_g00010.1, Sme2.5_00196.1_g00017.1, Sme2.5_00206.1_g00012.1, Sme2.5_00206.1_g00013.1, Sme2.5_00209.1_g00001.1,
Sme2.5_00210.1_g00004.1, Sme2.5_00219.1_g00010.1, Sme2.5_00223.1_g00015.1, Sme2.5_00224.1_g00005.1, Sme2.5_00225.1_g00007.1, Sme2.5_00225.1_g00020.1, Sme2.5_00225.1_g00025.1, Sme2.5_00225.1_g00026.1, Sme2.5_00225.1_g00031.1, Sme2.5_00226.1_g00004.1, Sme2.5_00226.1_g00027.1, Sme2.5_00226.1_g00044.1, Sme2.5_00227.1_g00005.1, Sme2.5_00227.1_g00014.1, Sme2.5_00234.1_g00001.1, Sme2.5_00236.1_g00008.1, Sme2.5_00236.1_g00022.1, Sme2.5_00237.1_g00011.1, Sme2.5_00239.1_g00003.1, Sme2.5_00240.1_g00013.1, Sme2.5_00241.1_g00007.1, Sme2.5_00241.1_g00008.1, Sme2.5_00244.1_g00010.1, Sme2.5_00245.1_g00024.1, Sme2.5_00252.1_g00009.1,
Sme2.5_00253.1_g00011.1, Sme2.5_00259.1_g00009.1, Sme2.5_00262.1_g00013.1, Sme2.5_00263.1_g00002.1, Sme2.5_00265.1_g00001.1, Sme2.5_00267.1_g00003.1, Sme2.5_00267.1_g00011.1, Sme2.5_00268.1_g00013.1, Sme2.5_00268.1_g00021.1, Sme2.5_00270.1_g00017.1, Sme2.5_00271.1_g00003.1, Sme2.5_00272.1_g00006.1, Sme2.5_00274.1_g00010.1, Sme2.5_00280.1_g00017.1, Sme2.5_00281.1_g00005.1, Sme2.5_00286.1_g00026.1, Sme2.5_00287.1_g00003.1, Sme2.5_00288.1_g00011.1, Sme2.5_00290.1_g00010.1, Sme2.5_00291.1_g00002.1, Sme2.5_00294.1_g00001.1, Sme2.5_00294.1_g00006.1, Sme2.5_00298.1_g00014.1, Sme2.5_00301.1_g00008.1, Sme2.5_00302.1_g00003.1,
Sme2.5_00304.1_g00009.1, Sme2.5_00304.1_g00017.1, Sme2.5_00305.1_g00002.1, Sme2.5_00305.1_g00003.1, Sme2.5_00307.1_g00006.1, Sme2.5_00309.1_g00003.1, Sme2.5_00314.1_g00004.1, Sme2.5_00314.1_g00011.1, Sme2.5_00315.1_g00010.1, Sme2.5_00316.1_g00013.1, Sme2.5_00319.1_g00012.1, Sme2.5_00320.1_g00001.1, Sme2.5_00322.1_g00016.1, Sme2.5_00323.1_g00009.1, Sme2.5_00327.1_g00005.1, Sme2.5_00328.1_g00001.1, Sme2.5_00329.1_g00012.1, Sme2.5_00330.1_g00008.1, Sme2.5_00330.1_g00013.1, Sme2.5_00330.1_g00016.1, Sme2.5_00331.1_g00007.1, Sme2.5_00333.1_g00016.1, Sme2.5_00335.1_g00001.1, Sme2.5_00336.1_g00004.1, Sme2.5_00337.1_g00001.1,
Sme2.5_00340.1_g00001.1, Sme2.5_00342.1_g00004.1, Sme2.5_00343.1_g00009.1, Sme2.5_00344.1_g00012.1, Sme2.5_00345.1_g00005.1, Sme2.5_00345.1_g00014.1, Sme2.5_00345.1_g00018.1, Sme2.5_00346.1_g00003.1, Sme2.5_00346.1_g00009.1, Sme2.5_00348.1_g00004.1, Sme2.5_00351.1_g00004.1, Sme2.5_00352.1_g00007.1, Sme2.5_00358.1_g00009.1, Sme2.5_00359.1_g00001.1, Sme2.5_00360.1_g00010.1, Sme2.5_00364.1_g00005.1, Sme2.5_00364.1_g00006.1, Sme2.5_00366.1_g00001.1, Sme2.5_00369.1_g00003.1, Sme2.5_00371.1_g00009.1, Sme2.5_00373.1_g00006.1, Sme2.5_00378.1_g00001.1, Sme2.5_00378.1_g00017.1, Sme2.5_00378.1_g00018.1, Sme2.5_00378.1_g00024.1,
Sme2.5_00379.1_g00012.1, Sme2.5_00381.1_g00001.1, Sme2.5_00382.1_g00014.1, Sme2.5_00382.1_g00019.1, Sme2.5_00382.1_g00022.1, Sme2.5_00382.1_g00025.1, Sme2.5_00382.1_g00026.1, Sme2.5_00383.1_g00006.1, Sme2.5_00390.1_g00008.1, Sme2.5_00393.1_g00014.1, Sme2.5_00396.1_g00010.1, Sme2.5_00396.1_g00011.1, Sme2.5_00397.1_g00005.1, Sme2.5_00401.1_g00010.1, Sme2.5_00402.1_g00019.1, Sme2.5_00406.1_g00005.1, Sme2.5_00406.1_g00011.1, Sme2.5_00406.1_g00013.1, Sme2.5_00408.1_g00011.1, Sme2.5_00411.1_g00001.1, Sme2.5_00411.1_g00009.1, Sme2.5_00412.1_g00004.1, Sme2.5_00413.1_g00010.1, Sme2.5_00415.1_g00002.1, Sme2.5_00415.1_g00008.1,
Sme2.5_00416.1_g00005.1, Sme2.5_00417.1_g00005.1, Sme2.5_00417.1_g00012.1, Sme2.5_00418.1_g00004.1, Sme2.5_00419.1_g00003.1, Sme2.5_00419.1_g00011.1, Sme2.5_00421.1_g00001.1, Sme2.5_00424.1_g00002.1, Sme2.5_00424.1_g00003.1, Sme2.5_00430.1_g00005.1, Sme2.5_00431.1_g00008.1, Sme2.5_00431.1_g00011.1, Sme2.5_00434.1_g00005.1, Sme2.5_00434.1_g00018.1, Sme2.5_00435.1_g00002.1, Sme2.5_00437.1_g00007.1, Sme2.5_00438.1_g00008.1, Sme2.5_00440.1_g00013.1, Sme2.5_00441.1_g00004.1, Sme2.5_00442.1_g00005.1, Sme2.5_00448.1_g00002.1, Sme2.5_00450.1_g00010.1, Sme2.5_00455.1_g00007.1, Sme2.5_00455.1_g00014.1, Sme2.5_00456.1_g00002.1,
Sme2.5_00456.1_g00005.1, Sme2.5_00457.1_g00012.1, Sme2.5_00458.1_g00003.1, Sme2.5_00458.1_g00015.1, Sme2.5_00460.1_g00011.1, Sme2.5_00463.1_g00002.1, Sme2.5_00465.1_g00008.1, Sme2.5_00466.1_g00006.1, Sme2.5_00469.1_g00014.1, Sme2.5_00470.1_g00008.1, Sme2.5_00474.1_g00001.1, Sme2.5_00475.1_g00004.1, Sme2.5_00475.1_g00010.1, Sme2.5_00475.1_g00016.1, Sme2.5_00476.1_g00001.1, Sme2.5_00477.1_g00003.1, Sme2.5_00479.1_g00004.1, Sme2.5_00483.1_g00017.1, Sme2.5_00486.1_g00002.1, Sme2.5_00489.1_g00005.1, Sme2.5_00491.1_g00012.1, Sme2.5_00492.1_g00011.1, Sme2.5_00496.1_g00005.1, Sme2.5_00498.1_g00004.1, Sme2.5_00498.1_g00011.1,
Sme2.5_00501.1_g00011.1, Sme2.5_00503.1_g00009.1, Sme2.5_00504.1_g00003.1, Sme2.5_00508.1_g00006.1, Sme2.5_00510.1_g00008.1, Sme2.5_00513.1_g00009.1, Sme2.5_00516.1_g00006.1, Sme2.5_00516.1_g00012.1, Sme2.5_00517.1_g00002.1, Sme2.5_00517.1_g00004.1, Sme2.5_00522.1_g00018.1, Sme2.5_00523.1_g00011.1, Sme2.5_00527.1_g00006.1, Sme2.5_00529.1_g00012.1, Sme2.5_00529.1_g00023.1, Sme2.5_00529.1_g00024.1, Sme2.5_00530.1_g00009.1, Sme2.5_00533.1_g00002.1, Sme2.5_00533.1_g00008.1, Sme2.5_00533.1_g00010.1, Sme2.5_00540.1_g00001.1, Sme2.5_00541.1_g00017.1, Sme2.5_00542.1_g00001.1, Sme2.5_00547.1_g00004.1, Sme2.5_00547.1_g00008.1,
Sme2.5_00548.1_g00009.1, Sme2.5_00549.1_g00011.1, Sme2.5_00550.1_g00016.1, Sme2.5_00551.1_g00005.1, Sme2.5_00553.1_g00004.1, Sme2.5_00554.1_g00010.1, Sme2.5_00555.1_g00011.1, Sme2.5_00558.1_g00013.1, Sme2.5_00561.1_g00012.1, Sme2.5_00563.1_g00003.1, Sme2.5_00563.1_g00006.1, Sme2.5_00563.1_g00014.1, Sme2.5_00567.1_g00002.1, Sme2.5_00574.1_g00011.1, Sme2.5_00576.1_g00010.1, Sme2.5_00579.1_g00012.1, Sme2.5_00581.1_g00010.1, Sme2.5_00583.1_g00003.1, Sme2.5_00586.1_g00006.1, Sme2.5_00587.1_g00013.1, Sme2.5_00589.1_g00011.1, Sme2.5_00592.1_g00006.1, Sme2.5_00593.1_g00002.1, Sme2.5_00596.1_g00002.1, Sme2.5_00597.1_g00002.1,
Sme2.5_00599.1_g00004.1, Sme2.5_00601.1_g00015.1, Sme2.5_00601.1_g00017.1, Sme2.5_00603.1_g00004.1, Sme2.5_00606.1_g00015.1, Sme2.5_00607.1_g00002.1, Sme2.5_00612.1_g00010.1, Sme2.5_00614.1_g00008.1, Sme2.5_00616.1_g00002.1, Sme2.5_00621.1_g00015.1, Sme2.5_00625.1_g00013.1, Sme2.5_00640.1_g00007.1, Sme2.5_00646.1_g00002.1, Sme2.5_00646.1_g00003.1, Sme2.5_00646.1_g00004.1, Sme2.5_00649.1_g00003.1, Sme2.5_00650.1_g00007.1, Sme2.5_00651.1_g00005.1, Sme2.5_00651.1_g00011.1, Sme2.5_00651.1_g00013.1, Sme2.5_00652.1_g00015.1, Sme2.5_00653.1_g00015.1, Sme2.5_00661.1_g00014.1, Sme2.5_00662.1_g00007.1, Sme2.5_00664.1_g00003.1,
Sme2.5_00664.1_g00024.1, Sme2.5_00664.1_g00028.1, Sme2.5_00667.1_g00001.1, Sme2.5_00668.1_g00003.1, Sme2.5_00673.1_g00004.1, Sme2.5_00674.1_g00007.1, Sme2.5_00674.1_g00013.1, Sme2.5_00675.1_g00014.1, Sme2.5_00677.1_g00013.1, Sme2.5_00685.1_g00003.1, Sme2.5_00688.1_g00001.1, Sme2.5_00688.1_g00010.1, Sme2.5_00690.1_g00019.1, Sme2.5_00693.1_g00007.1, Sme2.5_00694.1_g00004.1, Sme2.5_00694.1_g00008.1, Sme2.5_00695.1_g00005.1, Sme2.5_00696.1_g00013.1, Sme2.5_00698.1_g00002.1, Sme2.5_00702.1_g00014.1, Sme2.5_00703.1_g00003.1, Sme2.5_00703.1_g00005.1, Sme2.5_00703.1_g00008.1, Sme2.5_00709.1_g00006.1, Sme2.5_00709.1_g00014.1,
Sme2.5_00709.1_g00019.1, Sme2.5_00714.1_g00009.1, Sme2.5_00714.1_g00014.1, Sme2.5_00716.1_g00007.1, Sme2.5_00722.1_g00001.1, Sme2.5_00725.1_g00009.1, Sme2.5_00726.1_g00005.1, Sme2.5_00730.1_g00004.1, Sme2.5_00730.1_g00008.1, Sme2.5_00734.1_g00010.1, Sme2.5_00737.1_g00003.1, Sme2.5_00743.1_g00009.1, Sme2.5_00747.1_g00009.1, Sme2.5_00750.1_g00007.1, Sme2.5_00750.1_g00008.1, Sme2.5_00752.1_g00002.1, Sme2.5_00756.1_g00008.1, Sme2.5_00758.1_g00015.1, Sme2.5_00759.1_g00014.1, Sme2.5_00761.1_g00006.1, Sme2.5_00761.1_g00015.1, Sme2.5_00762.1_g00001.1, Sme2.5_00766.1_g00006.1, Sme2.5_00768.1_g00011.1, Sme2.5_00770.1_g00005.1,
Sme2.5_00774.1_g00004.1, Sme2.5_00776.1_g00012.1, Sme2.5_00782.1_g00007.1, Sme2.5_00782.1_g00011.1, Sme2.5_00782.1_g00014.1, Sme2.5_00783.1_g00006.1, Sme2.5_00784.1_g00005.1, Sme2.5_00784.1_g00006.1, Sme2.5_00786.1_g00003.1, Sme2.5_00789.1_g00009.1, Sme2.5_00789.1_g00014.1, Sme2.5_00790.1_g00011.1, Sme2.5_00792.1_g00005.1, Sme2.5_00796.1_g00005.1, Sme2.5_00798.1_g00015.1, Sme2.5_00803.1_g00018.1, Sme2.5_00804.1_g00014.1, Sme2.5_00806.1_g00002.1, Sme2.5_00806.1_g00004.1, Sme2.5_00813.1_g00002.1, Sme2.5_00813.1_g00012.1, Sme2.5_00814.1_g00006.1, Sme2.5_00818.1_g00010.1, Sme2.5_00818.1_g00013.1, Sme2.5_00818.1_g00014.1,
Sme2.5_00818.1_g00016.1, Sme2.5_00821.1_g00003.1, Sme2.5_00823.1_g00004.1, Sme2.5_00823.1_g00005.1, Sme2.5_00823.1_g00012.1, Sme2.5_00823.1_g00016.1, Sme2.5_00826.1_g00007.1, Sme2.5_00827.1_g00011.1, Sme2.5_00831.1_g00012.1, Sme2.5_00835.1_g00013.1, Sme2.5_00838.1_g00013.1, Sme2.5_00841.1_g00013.1, Sme2.5_00851.1_g00012.1, Sme2.5_00852.1_g00002.1, Sme2.5_00852.1_g00003.1, Sme2.5_00857.1_g00009.1, Sme2.5_00865.1_g00005.1, Sme2.5_00866.1_g00002.1, Sme2.5_00866.1_g00017.1, Sme2.5_00867.1_g00008.1, Sme2.5_00870.1_g00016.1, Sme2.5_00873.1_g00002.1, Sme2.5_00875.1_g00006.1, Sme2.5_00876.1_g00002.1, Sme2.5_00880.1_g00005.1,
Sme2.5_00884.1_g00009.1, Sme2.5_00892.1_g00002.1, Sme2.5_00892.1_g00003.1, Sme2.5_00896.1_g00003.1, Sme2.5_00897.1_g00004.1, Sme2.5_00900.1_g00005.1, Sme2.5_00902.1_g00010.1, Sme2.5_00908.1_g00002.1, Sme2.5_00911.1_g00007.1, Sme2.5_00913.1_g00006.1, Sme2.5_00917.1_g00005.1, Sme2.5_00919.1_g00006.1, Sme2.5_00919.1_g00009.1, Sme2.5_00926.1_g00006.1, Sme2.5_00930.1_g00004.1, Sme2.5_00935.1_g00004.1, Sme2.5_00936.1_g00008.1, Sme2.5_00936.1_g00009.1, Sme2.5_00942.1_g00007.1, Sme2.5_00947.1_g00002.1, Sme2.5_00947.1_g00005.1, Sme2.5_00949.1_g00002.1, Sme2.5_00949.1_g00006.1, Sme2.5_00949.1_g00014.1, Sme2.5_00950.1_g00004.1,
Sme2.5_00952.1_g00011.1, Sme2.5_00953.1_g00001.1, Sme2.5_00953.1_g00007.1, Sme2.5_00964.1_g00004.1, Sme2.5_00968.1_g00005.1, Sme2.5_00969.1_g00011.1, Sme2.5_00970.1_g00001.1, Sme2.5_00971.1_g00018.1, Sme2.5_00979.1_g00010.1, Sme2.5_00981.1_g00005.1, Sme2.5_00985.1_g00013.1, Sme2.5_00987.1_g00006.1, Sme2.5_00987.1_g00011.1, Sme2.5_00989.1_g00010.1, Sme2.5_00990.1_g00006.1, Sme2.5_00992.1_g00026.1, Sme2.5_01004.1_g00002.1, Sme2.5_01007.1_g00014.1, Sme2.5_01011.1_g00002.1, Sme2.5_01011.1_g00009.1, Sme2.5_01012.1_g00001.1, Sme2.5_01014.1_g00006.1, Sme2.5_01014.1_g00010.1, Sme2.5_01016.1_g00004.1, Sme2.5_01016.1_g00005.1,
Sme2.5_01020.1_g00014.1, Sme2.5_01021.1_g00005.1, Sme2.5_01027.1_g00008.1, Sme2.5_01030.1_g00010.1, Sme2.5_01034.1_g00012.1, Sme2.5_01038.1_g00002.1, Sme2.5_01040.1_g00006.1, Sme2.5_01044.1_g00007.1, Sme2.5_01044.1_g00011.1, Sme2.5_01045.1_g00007.1, Sme2.5_01046.1_g00012.1, Sme2.5_01048.1_g00006.1, Sme2.5_01050.1_g00005.1, Sme2.5_01058.1_g00002.1, Sme2.5_01063.1_g00005.1, Sme2.5_01063.1_g00007.1, Sme2.5_01064.1_g00001.1, Sme2.5_01065.1_g00005.1, Sme2.5_01073.1_g00002.1, Sme2.5_01073.1_g00012.1, Sme2.5_01078.1_g00018.1, Sme2.5_01080.1_g00006.1, Sme2.5_01081.1_g00004.1, Sme2.5_01083.1_g00005.1, Sme2.5_01087.1_g00002.1,
Sme2.5_01088.1_g00001.1, Sme2.5_01089.1_g00002.1, Sme2.5_01089.1_g00005.1, Sme2.5_01089.1_g00011.1, Sme2.5_01090.1_g00003.1, Sme2.5_01091.1_g00004.1, Sme2.5_01096.1_g00006.1, Sme2.5_01106.1_g00006.1, Sme2.5_01107.1_g00011.1, Sme2.5_01115.1_g00021.1, Sme2.5_01122.1_g00002.1, Sme2.5_01125.1_g00010.1, Sme2.5_01125.1_g00011.1, Sme2.5_01125.1_g00013.1, Sme2.5_01129.1_g00002.1, Sme2.5_01139.1_g00007.1, Sme2.5_01142.1_g00018.1, Sme2.5_01144.1_g00005.1, Sme2.5_01148.1_g00006.1, Sme2.5_01153.1_g00003.1, Sme2.5_01157.1_g00008.1, Sme2.5_01163.1_g00004.1, Sme2.5_01163.1_g00006.1, Sme2.5_01171.1_g00005.1, Sme2.5_01173.1_g00012.1,
Sme2.5_01176.1_g00013.1, Sme2.5_01177.1_g00002.1, Sme2.5_01178.1_g00003.1, Sme2.5_01180.1_g00005.1, Sme2.5_01180.1_g00006.1, Sme2.5_01181.1_g00008.1, Sme2.5_01186.1_g00006.1, Sme2.5_01188.1_g00009.1, Sme2.5_01190.1_g00005.1, Sme2.5_01191.1_g00014.1, Sme2.5_01193.1_g00002.1, Sme2.5_01195.1_g00008.1, Sme2.5_01196.1_g00006.1, Sme2.5_01197.1_g00008.1, Sme2.5_01199.1_g00005.1, Sme2.5_01202.1_g00001.1, Sme2.5_01202.1_g00006.1, Sme2.5_01208.1_g00008.1, Sme2.5_01223.1_g00006.1, Sme2.5_01223.1_g00013.1, Sme2.5_01226.1_g00006.1, Sme2.5_01232.1_g00007.1, Sme2.5_01235.1_g00014.1, Sme2.5_01239.1_g00002.1, Sme2.5_01240.1_g00007.1,
Sme2.5_01242.1_g00016.1, Sme2.5_01246.1_g00006.1, Sme2.5_01246.1_g00017.1, Sme2.5_01253.1_g00009.1, Sme2.5_01257.1_g00008.1, Sme2.5_01260.1_g00006.1, Sme2.5_01263.1_g00010.1, Sme2.5_01269.1_g00004.1, Sme2.5_01269.1_g00005.1, Sme2.5_01271.1_g00009.1, Sme2.5_01272.1_g00005.1, Sme2.5_01272.1_g00006.1, Sme2.5_01281.1_g00005.1, Sme2.5_01284.1_g00014.1, Sme2.5_01291.1_g00004.1, Sme2.5_01292.1_g00007.1, Sme2.5_01295.1_g00003.1, Sme2.5_01295.1_g00005.1, Sme2.5_01295.1_g00016.1, Sme2.5_01297.1_g00008.1, Sme2.5_01298.1_g00004.1, Sme2.5_01302.1_g00006.1, Sme2.5_01303.1_g00005.1, Sme2.5_01304.1_g00007.1, Sme2.5_01307.1_g00003.1,
Sme2.5_01308.1_g00003.1, Sme2.5_01312.1_g00004.1, Sme2.5_01313.1_g00001.1, Sme2.5_01313.1_g00003.1, Sme2.5_01318.1_g00010.1, Sme2.5_01320.1_g00003.1, Sme2.5_01322.1_g00006.1, Sme2.5_01326.1_g00003.1, Sme2.5_01333.1_g00007.1, Sme2.5_01335.1_g00008.1, Sme2.5_01342.1_g00009.1, Sme2.5_01348.1_g00008.1, Sme2.5_01350.1_g00006.1, Sme2.5_01352.1_g00002.1, Sme2.5_01364.1_g00006.1, Sme2.5_01368.1_g00004.1, Sme2.5_01372.1_g00005.1, Sme2.5_01378.1_g00002.1, Sme2.5_01379.1_g00006.1, Sme2.5_01381.1_g00010.1, Sme2.5_01385.1_g00004.1, Sme2.5_01386.1_g00006.1, Sme2.5_01386.1_g00007.1, Sme2.5_01396.1_g00013.1, Sme2.5_01412.1_g00014.1,
Sme2.5_01413.1_g00006.1, Sme2.5_01415.1_g00003.1, Sme2.5_01421.1_g00009.1, Sme2.5_01423.1_g00003.1, Sme2.5_01424.1_g00009.1, Sme2.5_01424.1_g00010.1, Sme2.5_01427.1_g00003.1, Sme2.5_01431.1_g00005.1, Sme2.5_01433.1_g00005.1, Sme2.5_01433.1_g00008.1, Sme2.5_01441.1_g00013.1, Sme2.5_01448.1_g00005.1, Sme2.5_01449.1_g00005.1, Sme2.5_01455.1_g00001.1, Sme2.5_01455.1_g00006.1, Sme2.5_01455.1_g00011.1, Sme2.5_01463.1_g00004.1, Sme2.5_01463.1_g00015.1, Sme2.5_01466.1_g00006.1, Sme2.5_01471.1_g00001.1, Sme2.5_01471.1_g00007.1, Sme2.5_01473.1_g00002.1, Sme2.5_01473.1_g00005.1, Sme2.5_01474.1_g00001.1, Sme2.5_01476.1_g00010.1,
Sme2.5_01477.1_g00007.1, Sme2.5_01478.1_g00005.1, Sme2.5_01480.1_g00013.1, Sme2.5_01483.1_g00001.1, Sme2.5_01495.1_g00009.1, Sme2.5_01495.1_g00010.1, Sme2.5_01498.1_g00005.1, Sme2.5_01498.1_g00006.1, Sme2.5_01503.1_g00003.1, Sme2.5_01507.1_g00003.1, Sme2.5_01509.1_g00013.1, Sme2.5_01512.1_g00004.1, Sme2.5_01513.1_g00003.1, Sme2.5_01514.1_g00003.1, Sme2.5_01514.1_g00009.1, Sme2.5_01516.1_g00009.1, Sme2.5_01519.1_g00001.1, Sme2.5_01520.1_g00007.1, Sme2.5_01523.1_g00003.1, Sme2.5_01523.1_g00011.1, Sme2.5_01536.1_g00008.1, Sme2.5_01538.1_g00009.1, Sme2.5_01541.1_g00002.1, Sme2.5_01542.1_g00011.1, Sme2.5_01544.1_g00001.1,
Sme2.5_01547.1_g00006.1, Sme2.5_01554.1_g00003.1, Sme2.5_01557.1_g00006.1, Sme2.5_01557.1_g00010.1, Sme2.5_01565.1_g00005.1, Sme2.5_01565.1_g00007.1, Sme2.5_01566.1_g00003.1, Sme2.5_01566.1_g00004.1, Sme2.5_01569.1_g00001.1, Sme2.5_01573.1_g00014.1, Sme2.5_01573.1_g00018.1, Sme2.5_01575.1_g00014.1, Sme2.5_01580.1_g00005.1, Sme2.5_01583.1_g00005.1, Sme2.5_01586.1_g00008.1, Sme2.5_01594.1_g00007.1, Sme2.5_01596.1_g00007.1, Sme2.5_01598.1_g00001.1, Sme2.5_01598.1_g00008.1, Sme2.5_01599.1_g00001.1, Sme2.5_01599.1_g00003.1, Sme2.5_01602.1_g00002.1, Sme2.5_01607.1_g00007.1, Sme2.5_01610.1_g00007.1, Sme2.5_01625.1_g00006.1,
Sme2.5_01631.1_g00002.1, Sme2.5_01632.1_g00005.1, Sme2.5_01643.1_g00012.1, Sme2.5_01646.1_g00002.1, Sme2.5_01647.1_g00002.1, Sme2.5_01648.1_g00003.1, Sme2.5_01649.1_g00013.1, Sme2.5_01652.1_g00010.1, Sme2.5_01660.1_g00005.1, Sme2.5_01660.1_g00008.1, Sme2.5_01662.1_g00010.1, Sme2.5_01663.1_g00009.1, Sme2.5_01665.1_g00004.1, Sme2.5_01667.1_g00014.1, Sme2.5_01675.1_g00001.1, Sme2.5_01675.1_g00002.1, Sme2.5_01682.1_g00004.1, Sme2.5_01698.1_g00012.1, Sme2.5_01702.1_g00003.1, Sme2.5_01708.1_g00003.1, Sme2.5_01710.1_g00010.1, Sme2.5_01715.1_g00006.1, Sme2.5_01717.1_g00007.1, Sme2.5_01719.1_g00002.1, Sme2.5_01721.1_g00001.1,
Sme2.5_01724.1_g00010.1, Sme2.5_01730.1_g00012.1, Sme2.5_01737.1_g00009.1, Sme2.5_01741.1_g00013.1, Sme2.5_01741.1_g00020.1, Sme2.5_01741.1_g00021.1, Sme2.5_01745.1_g00005.1, Sme2.5_01746.1_g00003.1, Sme2.5_01748.1_g00006.1, Sme2.5_01749.1_g00008.1, Sme2.5_01751.1_g00005.1, Sme2.5_01774.1_g00004.1, Sme2.5_01774.1_g00005.1, Sme2.5_01786.1_g00006.1, Sme2.5_01787.1_g00002.1, Sme2.5_01787.1_g00006.1, Sme2.5_01793.1_g00002.1, Sme2.5_01793.1_g00010.1, Sme2.5_01796.1_g00007.1, Sme2.5_01798.1_g00002.1, Sme2.5_01805.1_g00006.1, Sme2.5_01808.1_g00004.1, Sme2.5_01811.1_g00004.1, Sme2.5_01813.1_g00003.1, Sme2.5_01818.1_g00006.1,
Sme2.5_01825.1_g00002.1, Sme2.5_01825.1_g00005.1, Sme2.5_01825.1_g00007.1, Sme2.5_01828.1_g00006.1, Sme2.5_01829.1_g00002.1, Sme2.5_01840.1_g00003.1, Sme2.5_01842.1_g00002.1, Sme2.5_01853.1_g00004.1, Sme2.5_01856.1_g00003.1, Sme2.5_01860.1_g00003.1, Sme2.5_01864.1_g00005.1, Sme2.5_01866.1_g00004.1, Sme2.5_01869.1_g00009.1, Sme2.5_01873.1_g00002.1, Sme2.5_01878.1_g00011.1, Sme2.5_01878.1_g00015.1, Sme2.5_01883.1_g00004.1, Sme2.5_01885.1_g00004.1, Sme2.5_01885.1_g00011.1, Sme2.5_01892.1_g00003.1, Sme2.5_01902.1_g00005.1, Sme2.5_01904.1_g00006.1, Sme2.5_01905.1_g00005.1, Sme2.5_01906.1_g00002.1, Sme2.5_01906.1_g00003.1,
Sme2.5_01907.1_g00007.1, Sme2.5_01908.1_g00004.1, Sme2.5_01913.1_g00004.1, Sme2.5_01919.1_g00002.1, Sme2.5_01920.1_g00004.1, Sme2.5_01921.1_g00007.1, Sme2.5_01927.1_g00010.1, Sme2.5_01927.1_g00011.1, Sme2.5_01928.1_g00001.1, Sme2.5_01930.1_g00004.1, Sme2.5_01935.1_g00005.1, Sme2.5_01938.1_g00008.1, Sme2.5_01939.1_g00004.1, Sme2.5_01943.1_g00013.1, Sme2.5_01945.1_g00003.1, Sme2.5_01948.1_g00007.1, Sme2.5_01950.1_g00004.1, Sme2.5_01950.1_g00017.1, Sme2.5_01951.1_g00001.1, Sme2.5_01979.1_g00001.1, Sme2.5_01984.1_g00005.1, Sme2.5_01991.1_g00007.1, Sme2.5_01991.1_g00009.1, Sme2.5_01993.1_g00006.1, Sme2.5_01996.1_g00008.1,
Sme2.5_02000.1_g00008.1, Sme2.5_02001.1_g00008.1, Sme2.5_02007.1_g00002.1, Sme2.5_02010.1_g00002.1, Sme2.5_02015.1_g00008.1, Sme2.5_02016.1_g00005.1, Sme2.5_02017.1_g00004.1, Sme2.5_02017.1_g00012.1, Sme2.5_02023.1_g00002.1, Sme2.5_02025.1_g00007.1, Sme2.5_02028.1_g00003.1, Sme2.5_02029.1_g00007.1, Sme2.5_02037.1_g00005.1, Sme2.5_02038.1_g00004.1, Sme2.5_02040.1_g00008.1, Sme2.5_02040.1_g00011.1, Sme2.5_02041.1_g00007.1, Sme2.5_02048.1_g00002.1, Sme2.5_02048.1_g00007.1, Sme2.5_02050.1_g00009.1, Sme2.5_02059.1_g00002.1, Sme2.5_02062.1_g00003.1, Sme2.5_02067.1_g00003.1, Sme2.5_02068.1_g00001.1, Sme2.5_02074.1_g00007.1,
Sme2.5_02075.1_g00004.1, Sme2.5_02076.1_g00002.1, Sme2.5_02076.1_g00004.1, Sme2.5_02077.1_g00005.1, Sme2.5_02078.1_g00001.1, Sme2.5_02090.1_g00008.1, Sme2.5_02103.1_g00001.1, Sme2.5_02104.1_g00004.1, Sme2.5_02105.1_g00006.1, Sme2.5_02113.1_g00001.1, Sme2.5_02113.1_g00009.1, Sme2.5_02117.1_g00004.1, Sme2.5_02118.1_g00018.1, Sme2.5_02119.1_g00010.1, Sme2.5_02121.1_g00004.1, Sme2.5_02127.1_g00014.1, Sme2.5_02131.1_g00001.1, Sme2.5_02131.1_g00003.1, Sme2.5_02135.1_g00008.1, Sme2.5_02136.1_g00003.1, Sme2.5_02136.1_g00004.1, Sme2.5_02141.1_g00002.1, Sme2.5_02141.1_g00003.1, Sme2.5_02141.1_g00005.1, Sme2.5_02143.1_g00004.1,
Sme2.5_02151.1_g00001.1, Sme2.5_02156.1_g00003.1, Sme2.5_02164.1_g00001.1, Sme2.5_02169.1_g00001.1, Sme2.5_02169.1_g00002.1, Sme2.5_02170.1_g00012.1, Sme2.5_02171.1_g00009.1, Sme2.5_02187.1_g00002.1, Sme2.5_02188.1_g00002.1, Sme2.5_02190.1_g00004.1, Sme2.5_02190.1_g00005.1, Sme2.5_02196.1_g00001.1, Sme2.5_02196.1_g00002.1, Sme2.5_02197.1_g00008.1, Sme2.5_02198.1_g00001.1, Sme2.5_02201.1_g00004.1, Sme2.5_02204.1_g00001.1, Sme2.5_02207.1_g00006.1, Sme2.5_02209.1_g00006.1, Sme2.5_02220.1_g00001.1, Sme2.5_02225.1_g00006.1, Sme2.5_02227.1_g00009.1, Sme2.5_02228.1_g00008.1, Sme2.5_02233.1_g00010.1, Sme2.5_02240.1_g00002.1,
Sme2.5_02246.1_g00003.1, Sme2.5_02249.1_g00005.1, Sme2.5_02249.1_g00006.1, Sme2.5_02250.1_g00003.1, Sme2.5_02267.1_g00001.1, Sme2.5_02271.1_g00008.1, Sme2.5_02275.1_g00001.1, Sme2.5_02275.1_g00006.1, Sme2.5_02276.1_g00002.1, Sme2.5_02277.1_g00008.1, Sme2.5_02279.1_g00005.1, Sme2.5_02280.1_g00002.1, Sme2.5_02283.1_g00002.1, Sme2.5_02288.1_g00004.1, Sme2.5_02295.1_g00011.1, Sme2.5_02296.1_g00004.1, Sme2.5_02298.1_g00003.1, Sme2.5_02306.1_g00001.1, Sme2.5_02306.1_g00004.1, Sme2.5_02309.1_g00011.1, Sme2.5_02315.1_g00003.1, Sme2.5_02317.1_g00004.1, Sme2.5_02322.1_g00003.1, Sme2.5_02330.1_g00005.1, Sme2.5_02332.1_g00001.1,
Sme2.5_02341.1_g00005.1, Sme2.5_02342.1_g00004.1, Sme2.5_02347.1_g00005.1, Sme2.5_02350.1_g00007.1, Sme2.5_02351.1_g00005.1, Sme2.5_02355.1_g00001.1, Sme2.5_02360.1_g00005.1, Sme2.5_02373.1_g00006.1, Sme2.5_02375.1_g00005.1, Sme2.5_02390.1_g00002.1, Sme2.5_02391.1_g00005.1, Sme2.5_02392.1_g00006.1, Sme2.5_02394.1_g00003.1, Sme2.5_02398.1_g00002.1, Sme2.5_02404.1_g00004.1, Sme2.5_02404.1_g00006.1, Sme2.5_02406.1_g00009.1, Sme2.5_02417.1_g00003.1, Sme2.5_02418.1_g00005.1, Sme2.5_02420.1_g00008.1, Sme2.5_02421.1_g00008.1, Sme2.5_02422.1_g00002.1, Sme2.5_02426.1_g00002.1, Sme2.5_02436.1_g00001.1, Sme2.5_02441.1_g00001.1,
Sme2.5_02443.1_g00001.1, Sme2.5_02443.1_g00002.1, Sme2.5_02445.1_g00005.1, Sme2.5_02446.1_g00003.1, Sme2.5_02452.1_g00005.1, Sme2.5_02457.1_g00004.1, Sme2.5_02458.1_g00004.1, Sme2.5_02461.1_g00001.1, Sme2.5_02467.1_g00003.1, Sme2.5_02471.1_g00008.1, Sme2.5_02477.1_g00008.1, Sme2.5_02479.1_g00001.1, Sme2.5_02480.1_g00009.1, Sme2.5_02480.1_g00018.1, Sme2.5_02483.1_g00003.1, Sme2.5_02495.1_g00008.1, Sme2.5_02499.1_g00005.1, Sme2.5_02499.1_g00006.1, Sme2.5_02500.1_g00004.1, Sme2.5_02502.1_g00003.1, Sme2.5_02506.1_g00004.1, Sme2.5_02509.1_g00003.1, Sme2.5_02515.1_g00007.1, Sme2.5_02520.1_g00006.1, Sme2.5_02521.1_g00010.1,
Sme2.5_02533.1_g00004.1, Sme2.5_02536.1_g00005.1, Sme2.5_02540.1_g00005.1, Sme2.5_02549.1_g00005.1, Sme2.5_02549.1_g00006.1, Sme2.5_02551.1_g00007.1, Sme2.5_02556.1_g00007.1, Sme2.5_02577.1_g00001.1, Sme2.5_02583.1_g00001.1, Sme2.5_02585.1_g00004.1, Sme2.5_02589.1_g00001.1, Sme2.5_02590.1_g00011.1, Sme2.5_02590.1_g00013.1, Sme2.5_02592.1_g00004.1, Sme2.5_02592.1_g00006.1, Sme2.5_02598.1_g00002.1, Sme2.5_02600.1_g00007.1, Sme2.5_02611.1_g00001.1, Sme2.5_02621.1_g00011.1, Sme2.5_02627.1_g00001.1, Sme2.5_02633.1_g00003.1, Sme2.5_02645.1_g00003.1, Sme2.5_02658.1_g00002.1, Sme2.5_02658.1_g00009.1, Sme2.5_02658.1_g00012.1,
Sme2.5_02664.1_g00003.1, Sme2.5_02669.1_g00006.1, Sme2.5_02671.1_g00007.1, Sme2.5_02675.1_g00004.1, Sme2.5_02676.1_g00004.1, Sme2.5_02677.1_g00010.1, Sme2.5_02680.1_g00008.1, Sme2.5_02686.1_g00005.1, Sme2.5_02690.1_g00006.1, Sme2.5_02698.1_g00001.1, Sme2.5_02701.1_g00001.1, Sme2.5_02702.1_g00006.1, Sme2.5_02714.1_g00002.1, Sme2.5_02722.1_g00008.1, Sme2.5_02732.1_g00008.1, Sme2.5_02737.1_g00003.1, Sme2.5_02739.1_g00004.1, Sme2.5_02749.1_g00006.1, Sme2.5_02756.1_g00003.1, Sme2.5_02761.1_g00002.1, Sme2.5_02765.1_g00006.1, Sme2.5_02766.1_g00001.1, Sme2.5_02771.1_g00005.1, Sme2.5_02773.1_g00010.1, Sme2.5_02785.1_g00003.1,
Sme2.5_02791.1_g00003.1, Sme2.5_02791.1_g00004.1, Sme2.5_02815.1_g00001.1, Sme2.5_02818.1_g00006.1, Sme2.5_02825.1_g00004.1, Sme2.5_02829.1_g00005.1, Sme2.5_02829.1_g00008.1, Sme2.5_02837.1_g00004.1, Sme2.5_02839.1_g00001.1, Sme2.5_02846.1_g00001.1, Sme2.5_02846.1_g00003.1, Sme2.5_02847.1_g00003.1, Sme2.5_02853.1_g00005.1, Sme2.5_02855.1_g00003.1, Sme2.5_02859.1_g00003.1, Sme2.5_02864.1_g00003.1, Sme2.5_02866.1_g00005.1, Sme2.5_02866.1_g00006.1, Sme2.5_02868.1_g00001.1, Sme2.5_02877.1_g00002.1, Sme2.5_02878.1_g00002.1, Sme2.5_02878.1_g00006.1, Sme2.5_02878.1_g00008.1, Sme2.5_02885.1_g00005.1, Sme2.5_02893.1_g00010.1,
Sme2.5_02896.1_g00003.1, Sme2.5_02898.1_g00006.1, Sme2.5_02902.1_g00001.1, Sme2.5_02903.1_g00005.1, Sme2.5_02909.1_g00005.1, Sme2.5_02921.1_g00009.1, Sme2.5_02938.1_g00006.1, Sme2.5_02949.1_g00007.1, Sme2.5_02950.1_g00007.1, Sme2.5_02951.1_g00007.1, Sme2.5_02954.1_g00004.1, Sme2.5_02958.1_g00010.1, Sme2.5_02961.1_g00001.1, Sme2.5_02962.1_g00005.1, Sme2.5_02962.1_g00006.1, Sme2.5_02969.1_g00005.1, Sme2.5_02978.1_g00002.1, Sme2.5_02981.1_g00003.1, Sme2.5_02982.1_g00001.1, Sme2.5_02991.1_g00007.1, Sme2.5_02998.1_g00001.1, Sme2.5_03001.1_g00005.1, Sme2.5_03003.1_g00002.1, Sme2.5_03004.1_g00005.1, Sme2.5_03008.1_g00007.1,
Sme2.5_03014.1_g00003.1, Sme2.5_03017.1_g00006.1, Sme2.5_03023.1_g00002.1, Sme2.5_03026.1_g00007.1, Sme2.5_03027.1_g00001.1, Sme2.5_03031.1_g00005.1, Sme2.5_03031.1_g00006.1, Sme2.5_03037.1_g00001.1, Sme2.5_03043.1_g00001.1, Sme2.5_03045.1_g00001.1, Sme2.5_03048.1_g00002.1, Sme2.5_03052.1_g00006.1, Sme2.5_03056.1_g00001.1, Sme2.5_03057.1_g00007.1, Sme2.5_03064.1_g00004.1, Sme2.5_03069.1_g00002.1, Sme2.5_03072.1_g00003.1, Sme2.5_03073.1_g00012.1, Sme2.5_03074.1_g00002.1, Sme2.5_03081.1_g00003.1, Sme2.5_03084.1_g00004.1, Sme2.5_03084.1_g00008.1, Sme2.5_03100.1_g00005.1, Sme2.5_03105.1_g00005.1, Sme2.5_03109.1_g00001.1,
Sme2.5_03117.1_g00007.1, Sme2.5_03118.1_g00004.1, Sme2.5_03120.1_g00004.1, Sme2.5_03131.1_g00004.1, Sme2.5_03137.1_g00008.1, Sme2.5_03139.1_g00001.1, Sme2.5_03139.1_g00005.1, Sme2.5_03140.1_g00006.1, Sme2.5_03141.1_g00014.1, Sme2.5_03143.1_g00004.1, Sme2.5_03153.1_g00004.1, Sme2.5_03153.1_g00006.1, Sme2.5_03170.1_g00006.1, Sme2.5_03170.1_g00007.1, Sme2.5_03171.1_g00011.1, Sme2.5_03178.1_g00001.1, Sme2.5_03180.1_g00003.1, Sme2.5_03181.1_g00004.1, Sme2.5_03182.1_g00006.1, Sme2.5_03184.1_g00002.1, Sme2.5_03199.1_g00006.1, Sme2.5_03200.1_g00007.1, Sme2.5_03201.1_g00004.1, Sme2.5_03201.1_g00005.1, Sme2.5_03201.1_g00006.1,
Sme2.5_03203.1_g00006.1, Sme2.5_03214.1_g00002.1, Sme2.5_03215.1_g00004.1, Sme2.5_03216.1_g00003.1, Sme2.5_03224.1_g00007.1, Sme2.5_03229.1_g00003.1, Sme2.5_03229.1_g00004.1, Sme2.5_03229.1_g00005.1, Sme2.5_03233.1_g00007.1, Sme2.5_03242.1_g00008.1, Sme2.5_03249.1_g00002.1, Sme2.5_03257.1_g00001.1, Sme2.5_03258.1_g00003.1, Sme2.5_03259.1_g00001.1, Sme2.5_03263.1_g00004.1, Sme2.5_03266.1_g00005.1, Sme2.5_03268.1_g00005.1, Sme2.5_03288.1_g00003.1, Sme2.5_03296.1_g00005.1, Sme2.5_03310.1_g00005.1, Sme2.5_03311.1_g00003.1, Sme2.5_03314.1_g00008.1, Sme2.5_03323.1_g00008.1, Sme2.5_03329.1_g00005.1, Sme2.5_03329.1_g00009.1
